One subsystem of AGORA2 Acinetobacter calcoaceticus RUH2202, a genome-scale metabolic model of Acinetobacter calcoaceticus RUH2202, version 2.01: 12 reactions and 32 genes.

reaction | equation | compartment | EC | gene rule | PMID
formamidase | Formamide + H2O => Formate + Ammonium | cytosol | 3.5.1.49 | - | -
Formate Dehydrogenase | Formate + NAD+ => CO2 + NADH | cytosol | 1.2.1.2 | HMPREF0012_RS00330 or HMPREF0012_RS00335 | -
Glycoaldehyde:CO2 ligase | CO2 + glycolaldehyde => H+ + 3-hydroxypyruvate | cytosol | 4.1.1.40 | WP_003652028.1 or HMPREF0012_RS01675 or WP_003650604.1 or HMPREF0012_RS02640 or HMPREF0012_RS06200 or WP_003650896.1 or HMPREF0012_RS08000 | -
hydroxypyruvate isomerase | 3-hydroxypyruvate <=> 2-Hydroxy-3-oxopropanoate | cytosol | 5.3.1.22 | WP_035358487.1 or HMPREF0012_RS14955 | -
tartronate semialdehyde reductase irreversible | 2-Hydroxy-3-oxopropanoate + H+ + NADH => D-glycerate + NAD+ | cytosol | - | (WP_003655003.1 or HMPREF0012_RS14960) or (HMPREF0012_RS14960 or WP_003655003.1) | -
tartronate semialdehyde reductase, NADP | 2-Hydroxy-3-oxopropanoate + H+ + NADPH <=> D-glycerate + NADP+ | cytosol | 1.1.1.60 | (HMPREF0012_RS14960 or WP_003655003.1) or (HMPREF0012_RS14960 or WP_003655003.1) | -
glu-L[c]:ferredoxin oxidoreductase (transaminating) | Oxidized ferredoxin + 2 L-glutamate <=> 2-Oxoglutarate + Reduced ferredoxin + L-glutamine | cytosol | 1.4.7.1 | 575585.3.1121_5.peg | -
Glyoxylate synthase, reversible | CoA + H+ + L-malate <=> Acetyl-CoA + glyoxylate + H2O | cytosol | 2.3.3.9 | 575585.3.654_45.peg | -
Glyoxylate Oxidase | glyoxylate + H2O + NAD+ => 2 H+ + NADH + oxalate(2-) | cytosol | - | HMPREF0012_RS01325 or WP_003650494.1 or HMPREF0012_RS08575 or HMPREF0012_RS01120 or HMPREF0012_RS07315 or WP_003654860.1 or WP_003650439.1 or exaC [WP_003652388.1] or HMPREF0012_RS02620 or WP_003653104.1 or HMPREF0012_RS09570 or HMPREF0012_RS08445 | -
Glycolate dehydrogenase (NAD) | glyoxylate + H+ + NADH => glycolate + NAD+ | cytosol | 1.1.1.26 | (HMPREF0012_RS02135 and HMPREF0012_RS02135) or HMPREF0012_RS02135 | -
Glycolate Dehydrogenase (NADP) | glyoxylate + H+ + NADPH => glycolate + NADP+ | cytosol | 1.1.1.79 | HMPREF0012_RS02135 and HMPREF0012_RS02135 | -
Phosphoglycolate Phosphatase | 2-phosphonatoglycolate(3-) + H2O => glycolate + phosphate | cytosol | 3.1.3.18 | WP_003655789.1 or HMPREF0012_RS10260 or HMPREF0012_RS13480 or WP_003654687.1 | -

Subsystem: Glyoxylate and dicarboxylate metabolism